CMP-3-deoxy-D-manno-octulosonate biosynthesis in Acinetobacter qingfengensis

Class: Nucleotide-sugar biosynthesis. Proteins placed by automatic annotation (unreviewed entries).

Sub-pathway: CMP-3-deoxy-D-manno-octulosonate from 3-deoxy-D-manno-octulosonate and CTP
Step 1 of 1: 3-deoxy-manno-octulosonate cytidylyltransferase (EC 2.7.7.38). Genes: kdsB (BJI46_07475, A0A1E7RES4)
  3-deoxy-alpha-D-manno-oct-2-ulosonate + CTP = CMP-3-deoxy-beta-D-manno-octulosonate + diphosphate [RHEA:23448]
